Pathway: PPAR signaling pathway - Parus major (Great Tit)
KEGG pathway pmaj03320
Organism: Parus major (Great Tit) (Eukaryotes > Animals > Birds > Passeriformes)
Genes are placed on KEGG's reference pathway by orthology. The organism may not use every step.
Class: Organismal Systems > Endocrine system

Peroxisome proliferator-activated receptors (PPARs) are nuclear hormone receptors that are activated by fatty acids and their derivatives. PPAR has three subtypes (PPARalpha, beta/delta, and gamma) showing different expression patterns in vertebrates. Each of them is encoded in a separate gene and binds fatty acids and eicosanoids. PPARalpha plays a role in the clearance of circulating or cellular lipids via the regulation of gene expression involved in lipid metabolism in liver and skeletal muscle. PPARbeta/delta is involved in lipid oxidation and cell proliferation. PPARgamma promotes adipocyte differentiation to enhance blood glucose uptake.

## Interactions and regulation (reference wiring, genes placed by orthology)
- Leukotriene B4/8(S)-HETE activates PPARA by phosphorylation.
- 9-cis-Retinoic acid activates RXRA/RXRG by phosphorylation.
- The complex of PPARA + RXRA/RXRG induces expression of HMGCS1/HMGCS2, APOA1, APOC3, APOA5, PLTP, ME1/ME3, SCD5/SCD, 107205402 [FADS2], 107214557 [CYP7A1], 107201006 [CYP8B1], NR1H3, DBI, FABP1, SLC27A4, LPL, ACSL1 group (ACSL1, ACSL4, ACSL5, ACSL3, ACSL6, ACSBG1, ACSBG2), EHHADH, ACAA1, SCP2, ACOX3/ACOX1/ACOX2, CPT1A, CPT2, ACADM/107199257 [ACADM] and ANGPTL4.
- The complex of PPARD + RXRA/RXRG induces expression of FABP3, CPT1A, ACADL, LPL, ACOX3/ACOX1/ACOX2, ANGPTL4, ILK and PDPK1.
- 9(S)-HODE/13(S)-HODE activates PPARG by phosphorylation.
- The complex of PPARG + RXRA/RXRG induces expression of SCD5/SCD, NR1H3, 107207520 [CYP27A1], SLC27A4, CD36, LPL, ACSL1 group, CPT1A, ANGPTL4, PLIN1/PLIN2, 107200988 [FABP4], ADIPOQ, SORBS1, 107213683 [MMP1], PCK1, 107198328 [AQP7] and GK.

## Genes
- CD36 (107204560): platelet glycoprotein 4 [K06259]
- SLC27A4 (107212224): long-chain fatty acid transport protein 4 [K08745; EC 6.2.1.-]
- 107199154: very long-chain acyl-CoA synthetase-like [K08746; EC 6.2.1.-, 6.2.1.3]
- SLC27A6 (107198256): long-chain fatty acid transport protein 6 [K08749]
- FABP1 (107203528): fatty acid-binding protein, liver [K08750]
- FABP2 (107203051): fatty acid-binding protein, intestinal [K08751]
- FABP3 (107213999): fatty acid-binding protein, heart [K08752]
- 107200988: fatty acid-binding protein, adipocyte [K08753]
- 107200512: uncharacterized protein LOC107200512 [K08754]
- FABP6 (107210667): gastrotropin [K08755]
- FABP7 (107202223): fatty acid-binding protein, brain [K08756]
- PPARA (107204346): peroxisome proliferator-activated receptor alpha isoform X1 [K07294]
- RXRA (107212084): retinoic acid receptor RXR-alpha [K08524]
- RXRG (107207856): retinoic acid receptor RXR-gamma isoform X2 [K08526]
- PPARD (107214960): peroxisome proliferator-activated receptor delta isoform X1 [K04504]
- PPARG (107210458): peroxisome proliferator-activated receptor gamma [K08530]
- HMGCS1 (107198226): hydroxymethylglutaryl-CoA synthase, cytoplasmic isoform X1 [K01641; EC 2.3.3.10]
- HMGCS2 (107208480): hydroxymethylglutaryl-CoA synthase, mitochondrial [K01641; EC 2.3.3.10]
- APOA1 (107214448): apolipoprotein A-I [K08757]
- APOC3 (107214447): apolipoprotein C-III [K08759]
- APOA5 (107214446): apolipoprotein A-V [K09025]
- PLTP (107213226): phospholipid transfer protein [K08761]
- ME1 (107201768): NADP-dependent malic enzyme isoform X1 [K00029; EC 1.1.1.40]
- ME3 (107209714): NADP-dependent malic enzyme, mitochondrial isoform X1 [K00029; EC 1.1.1.40]
- 107205402: acyl-CoA 6-desaturase [K10226; EC 1.14.19.3]
- SCD5 (107203089): stearoyl-CoA desaturase 5 [K00507; EC 1.14.19.1]
- SCD (107207092): acyl-CoA desaturase [K00507; EC 1.14.19.1]
- 107214557: cytochrome P450 7A1 [K00489; EC 1.14.14.23]
- 107201006: 7-alpha-hydroxycholest-4-en-3-one 12-alpha-hydroxylase [K07431; EC 1.14.14.139]
- NR1H3 (107205450): oxysterols receptor LXR-alpha isoform X1 [K08536]
- 107207520: sterol 26-hydroxylase, mitochondrial [K00488; EC 1.14.15.15]
- DBI (107207517): acyl-CoA-binding protein [K08762]
- LPL (107216453): lipoprotein lipase isoform X1 [K01059; EC 3.1.1.34]
- ACSL1 (107203232): long-chain-fatty-acid--CoA ligase 1 [K01897; EC 6.2.1.3]
- ACSL4 (107203895): long-chain-fatty-acid--CoA ligase 4 isoform X1 [K01897; EC 6.2.1.3]
- ACSL5 (107206785): long-chain-fatty-acid--CoA ligase 5 [K01897; EC 6.2.1.3]
- ACSL3 (107208931): long-chain-fatty-acid--CoA ligase 3 [K01897; EC 6.2.1.3]
- ACSL6 (107210700): long-chain-fatty-acid--CoA ligase 6 isoform X1 [K01897; EC 6.2.1.3]
- ACSBG1 (107209221): long-chain-fatty-acid--CoA ligase ACSBG1 isoform X1 [K15013; EC 6.2.1.3]
- ACSBG2 (107215621): long-chain-fatty-acid--CoA ligase ACSBG2 isoform X1 [K15013; EC 6.2.1.3]
- EHHADH (107208675): peroxisomal bifunctional enzyme isoform X1 [K07514; EC 4.2.1.17, 1.1.1.35, 5.3.3.8]
- ACAA1 (107200236): 3-ketoacyl-CoA thiolase, peroxisomal isoform X1 [K07513; EC 2.3.1.16]
- SCP2 (107208151): non-specific lipid-transfer protein [K08764; EC 2.3.1.176]
- ACOX3 (107203234): peroxisomal acyl-coenzyme A oxidase 3 isoform X1 [K00232; EC 1.3.3.6]
- ACOX1 (107212501): peroxisomal acyl-coenzyme A oxidase 1 isoform X1 [K00232; EC 1.3.3.6]
- ACOX2 (107210348): peroxisomal acyl-coenzyme A oxidase 2 isoform X1 [K10214; EC 1.17.99.3]
- CPT1A (107205732): carnitine O-palmitoyltransferase 1, liver isoform [K08765; EC 2.3.1.21]
- CPT2 (107208252): carnitine O-palmitoyltransferase 2, mitochondrial [K08766; EC 2.3.1.21]
- ACADL (107207764): long-chain specific acyl-CoA dehydrogenase, mitochondrial [K00255; EC 1.3.8.8]
- 107199257: medium-chain specific acyl-CoA dehydrogenase, mitochondrial-like [K00249; EC 1.3.8.7]
- ACADM (107208384): medium-chain specific acyl-CoA dehydrogenase, mitochondrial [K00249; EC 1.3.8.7]
- ANGPTL4 (107215330): angiopoietin-related protein 4 [K08767]
- SORBS1 (107206628): sorbin and SH3 domain-containing protein 1 isoform X40 [K06086]
- PLIN1 (107209095): perilipin-1 [K08768]
- PLIN2 (107216010): perilipin-2 isoform X2 [K17284]
- ADIPOQ (107208541): adiponectin isoform X1 [K07296]
- 107213683: interstitial collagenase-like [K01388; EC 3.4.24.7]
- ILK (107198962): integrin-linked protein kinase [K06272; EC 2.7.11.1]
- PDPK1 (107211032): 3-phosphoinositide-dependent protein kinase 1 isoform X1 [K06276; EC 2.7.11.1]
- PCK1 (107213302): phosphoenolpyruvate carboxykinase, cytosolic [GTP] isoform X1 [K01596; EC 4.1.1.32]
- GK (107208807): glycerol kinase isoform X1 [K00864; EC 2.7.1.30]
- 107198328: aquaporin-7-like [K08771]
